Siroheme biosynthesis in Chryseobacterium ureilyticum

Class: Porphyrin-containing compound metabolism. Proteins placed by automatic annotation (unreviewed entries).

Sub-pathway: sirohydrochlorin from precorrin-2
Step 1 of 1: precorrin-2 dehydrogenase (EC 1.3.1.76). Genes: SAMN05421786_1011045 (A0A1N7L650)
  precorrin-2 + NAD(+) = sirohydrochlorin + NADH + 2 H(+) [RHEA:15613]
